L-cysteine biosynthesis in Anaeromicropila populeti

Class: Amino-acid biosynthesis. Proteins placed by automatic annotation (unreviewed entries).

Sub-pathway: L-cysteine from L-serine
Step 1 of 2: serine O-acetyltransferase (EC 2.3.1.30). Genes: SAMN05661086_00048 (A0A1I6HK05)
  L-serine + acetyl-CoA = O-acetyl-L-serine + CoA [RHEA:24560]
Step 2 of 2: cysteine synthase (EC 2.5.1.47). Genes: SAMN05661086_02479 (A0A1I6KK61), SAMN05661086_03302 (A0A1I6LIF3)
  O-acetyl-L-serine + hydrogen sulfide = L-cysteine + acetate [RHEA:14829]
